Galactose metabolism - Lactococcus cremoris subsp. cremoris KW2
KEGG pathway llw00052
Organism: Lactococcus cremoris subsp. cremoris KW2 (Prokaryotes > Bacteria > Bacilli > Lactococcus)
The steps and any description are KEGG's general ones. This genome's genes are matched to them by orthology.
Class: Metabolism > Carbohydrate metabolism

Galactose degradation, Leloir pathway, galactose => alpha-D-glucose-1P (module M00632, complete in this genome):
(1) D-Galactose <=> alpha-D-Galactose (R10619, EC 5.1.3.3). Catalysed by aldose 1-epimerase: kw2_1458, galM (kw2_2039).
(2) alpha-D-Galactose => alpha-D-Galactose 1-phosphate. ATP + alpha-D-Galactose <=> ADP + alpha-D-Galactose 1-phosphate (R01092, EC 2.7.1.6). Catalysed by galactokinase: galK (kw2_2038).
(3) alpha-D-Galactose 1-phosphate + UDP-glucose <=> UDP-alpha-D-galactose + D-Glucose 1-phosphate. UDP-glucose + alpha-D-Galactose 1-phosphate <=> D-Glucose 1-phosphate + UDP-alpha-D-galactose (R00955, EC 2.7.7.12). Catalysed by UDPglucose--hexose-1-phosphate uridylyltransferase: galT (kw2_2037).
(4) UDP-alpha-D-galactose <=> UDP-glucose. UDP-glucose <=> UDP-alpha-D-galactose (R00291, EC 5.1.3.2). Catalysed by UDP-glucose 4-epimerase: kw2_1872, galE (kw2_2036).

Further reactions:
* UDP-alpha-D-galactose <=> UDP-alpha-D-galactofuranose (R00505, EC 5.4.99.9). Catalysed by UDP-galactopyranose mutase: glf2 (kw2_0205), glf1 (kw2_0914).
* D-Tagatose 6-phosphate <=> D-Tagatose 1,6-bisphosphate. D-Tagatose 6-phosphate + ATP <=> D-Tagatose 1,6-bisphosphate + ADP (R03236, EC 2.7.1.11). Catalysed by 6-phosphofructokinase 1: pfkA (kw2_1320).
* D-Tagatose 6-phosphate <=> D-Tagatose 1,6-bisphosphate. CTP + D-Tagatose 6-phosphate <=> CDP + D-Tagatose 1,6-bisphosphate (R03237, EC 2.7.1.11). Catalysed by 6-phosphofructokinase 1: pfkA.
* D-Tagatose 6-phosphate <=> D-Tagatose 1,6-bisphosphate. UTP + D-Tagatose 6-phosphate <=> UDP + D-Tagatose 1,6-bisphosphate (R03238, EC 2.7.1.11). Catalysed by 6-phosphofructokinase 1: pfkA.
* D-Tagatose 6-phosphate <=> D-Tagatose 1,6-bisphosphate. ITP + D-Tagatose 6-phosphate <=> IDP + D-Tagatose 1,6-bisphosphate (R03239, EC 2.7.1.11). Catalysed by 6-phosphofructokinase 1: pfkA.
* alpha-D-Glucose <=> alpha-D-Glucose 6-phosphate. ATP + alpha-D-Glucose <=> ADP + alpha-D-Glucose 6-phosphate (R01786, EC 2.7.1.2). Catalysed by glucokinase: kw2_2077.
* Sucrose => D-Glucose + D-Fructose. Sucrose + H2O <=> D-Fructose + D-Glucose (R00801, EC 3.2.1.20). Catalysed by alpha-glucosidase: kw2_0640, kw2_1645.
* D-Glucose 1-phosphate <=> UDP-glucose. UTP + D-Glucose 1-phosphate <=> Diphosphate + UDP-glucose (R00289, EC 2.7.7.9). Catalysed by UTP--glucose-1-phosphate uridylyltransferase: galU (kw2_1325).

Modules complete in this genome:
* Galactose degradation, Leloir pathway, galactose => alpha-D-glucose-1P (M00632)
* UDP-Gal biosynthesis, Gal => UDP-Gal (M00554)
* UDP-Galf biosynthesis, UDP-Glc => UDP-Galf (M01004)
